Glycerophospholipid metabolism in Desulfofundulus salinus

Class: Membrane lipid metabolism. Proteins placed by automatic annotation (unreviewed entries).

Member: glycerol-3-phosphate dehydrogenase [NAD(P)(+)] (EC 1.1.1.94); glycerol-3-phosphate dehydrogenase (NAD(+)) (EC 1.1.1.8). Genes: gpsA (D7024_07800, A0A494WV15)
  sn-glycerol 3-phosphate + NAD(+) = dihydroxyacetone phosphate + NADH + H(+) [RHEA:11092]
  sn-glycerol 3-phosphate + NADP(+) = dihydroxyacetone phosphate + NADPH + H(+) [RHEA:11096]
